Pathway: Acarbose and validamycin biosynthesis - Leucobacter viscericola
KEGG pathway lvi00525
Organism: Leucobacter viscericola (Prokaryotes > Bacteria > Actinomycetota > Leucobacter)
The steps and any description are KEGG's general ones. This genome's genes are matched to them by orthology.
Class: Metabolism > Biosynthesis of other secondary metabolites

## Reactions
D-Glucose 1-phosphate => dTDP-glucose. dTTP + D-Glucose 1-phosphate <=> Diphosphate + dTDP-glucose (R02328, EC 2.7.7.24). Catalysed by glucose-1-phosphate thymidylyltransferase: rfbA (G7068_07165).
dTDP-glucose => dTDP-4-oxo-6-deoxy-D-glucose. dTDP-glucose <=> dTDP-4-oxo-6-deoxy-D-glucose + H2O (R06513, EC 4.2.1.46). Catalysed by dTDP-glucose 4,6-dehydratase: rfbB (G7068_07175).
